One subsystem of EMBL GEMs Sphingopyxis granuli TFA, a genome-scale metabolic model of Sphingopyxis granuli TFA: 56 reactions and 42 genes.
The model file names no subsystems; reactions are grouped by the subsystem or pathway that their identifiers have in BiGG, VMH, KEGG or MetaCyc, so a group may be only a fragment of its pathway.

- Butanoyl-CoA + Flavin adenine dinucleotide oxidized ⇌ Crotonoyl-CoA + Flavin adenine dinucleotide reduced in the cytosol. Acyl-CoA dehydrogenase (butanoyl-CoA) (EC 1.3.99.3), encoded by WP_067113384.1 or WP_067183658.1 or WP_067183822.1 or WP_067185001.1 or WP_067186089.1 or WP_067187219.1.
- (S)-3-Hydroxybutanoyl-CoA ⇌ Crotonoyl-CoA + H2O in the cytosol. 3-hydroxyacyl-CoA dehydratase (3-hydroxybutanoyl-CoA) (EC 4.2.1.55), encoded by WP_067183267.1 or WP_067184611.1 or WP_067184848.1 or WP_067185454.1 or WP_067185476.1 or WP_067186491.1 or WP_067186494.1 or WP_067187086.1 or WP_067187147.1 or WP_082737287.1.
- Flavin adenine dinucleotide oxidized + Hexanoyl-CoA (n-C6:0CoA) ⇌ Flavin adenine dinucleotide reduced + Trans-Hex-2-enoyl-CoA in the cytosol. Acyl-CoA dehydrogenase (hexanoyl-CoA) (EC 1.3.99.3), encoded by WP_067113384.1 or WP_067183658.1 or WP_067183822.1 or WP_067185001.1 or WP_067186089.1 or WP_067187219.1.
- (S)-3-Hydroxyhexanoyl-CoA ⇌ H2O + Trans-Hex-2-enoyl-CoA in the cytosol. 3-hydroxyacyl-CoA dehydratase (3-hydroxyhexanoyl-CoA) (EC 4.2.1.74), encoded by WP_067183267.1 or WP_067184611.1 or WP_067184848.1 or WP_067185454.1 or WP_067185476.1 or WP_067185815.1 or WP_067186494.1 or WP_067187086.1 or WP_067187147.1 or WP_082737287.1.
- Flavin adenine dinucleotide oxidized + Octanoyl-CoA (n-C8:0CoA) ⇌ Flavin adenine dinucleotide reduced + Trans-Oct-2-enoyl-CoA in the cytosol. Acyl-CoA dehydrogenase (octanoyl-CoA) (EC 1.3.99.3), encoded by WP_067113384.1 or WP_067183658.1 or WP_067183822.1 or WP_067185001.1 or WP_067186089.1.
- (S)-3-Hydroxyoctanoyl-CoA ⇌ H2O + Trans-Oct-2-enoyl-CoA in the cytosol. 3-hydroxyacyl-CoA dehydratase (3-hydroxyoctanoyl-CoA) (EC 4.2.1.74), encoded by WP_067183267.1 or WP_067184611.1 or WP_067184848.1 or WP_067185454.1 or WP_067185476.1 or WP_067185815.1 or WP_067186494.1 or WP_067187086.1 or WP_067187147.1 or WP_082737287.1.
- Dodecanoyl-CoA (n-C12:0CoA) + Flavin adenine dinucleotide oxidized → Trans-Dodec-2-enoyl-CoA + Flavin adenine dinucleotide reduced in the cytosol. Acyl-CoA dehydrogenase (dodecanoyl-CoA) (EC 1.3.99.3), encoded by WP_067113384.1 or WP_067183658.1 or WP_067183822.1 or WP_067185001.1 or WP_067186089.1.
- (S)-3-Hydroxydodecanoyl-CoA ⇌ Trans-Dodec-2-enoyl-CoA + H2O in the cytosol. 3-hydroxyacyl-CoA dehydratase (3-hydroxydodecanoyl-CoA) (EC 4.2.1.74), encoded by WP_067183267.1 or WP_067184611.1 or WP_067184848.1 or WP_067185454.1 or WP_067185476.1 or WP_067186494.1 or WP_067187086.1 or WP_067187147.1 or WP_082737287.1.
- Flavin adenine dinucleotide oxidized + Tetradecanoyl-CoA (n-C14:0CoA) ⇌ Flavin adenine dinucleotide reduced + Trans-Tetradec-2-enoyl-CoA in the cytosol. Acyl-CoA dehydrogenase (tetradecanoyl-CoA) (EC 1.3.99.3), encoded by WP_067113384.1 or WP_067183658.1 or WP_067183822.1 or WP_067185001.1 or WP_067186089.1.
- Tetradecenoyl-CoA (n-C14:1CoA) ⇌ Trans-Tetradec-2-enoyl-CoA in the cytosol. 3-cis-2-trans-enoyl-CoA isomerase (EC 5.3.3.8), encoded by WP_067183267.1 or WP_067184848.1 or WP_067185454.1 or WP_067185476.1 or WP_067187143.1 or WP_067187147.1 or WP_082737287.1.
- (S)-3-Hydroxytetradecanoyl-CoA ⇌ H2O + Trans-Tetradec-2-enoyl-CoA in the cytosol. 3-hydroxyacyl-CoA dehydratase (3-hydroxytetradecanoyl-CoA) (EC 4.2.1.74), encoded by WP_067183267.1 or WP_067184611.1 or WP_067184848.1 or WP_067185454.1 or WP_067185476.1 or WP_067185815.1 or WP_067186494.1 or WP_067187086.1 or WP_067187147.1 or WP_082737287.1.
- Flavin adenine dinucleotide oxidized + Stearoyl-CoA (n-C18:0CoA) ⇌ Flavin adenine dinucleotide reduced + Trans-Octadec-2-enoyl-CoA in the cytosol. Acyl-CoA dehydrogenase (octadecanoyl-CoA), encoded by WP_067113384.1 or WP_067183658.1 or WP_067183822.1 or WP_067185001.1 or WP_067186089.1.
- Octadecenoyl-CoA (n-C18:1CoA) ⇌ Trans-Octadec-2-enoyl-CoA in the cytosol. 3-cis-2-trans-enoyl-CoA isomerase (EC 5.3.3.8), encoded by WP_067183267.1 or WP_067184848.1 or WP_067185454.1 or WP_067185476.1 or WP_067187143.1 or WP_067187147.1 or WP_082737287.1.
- (S)-3-Hydroxyoctadecanoyl-CoA ⇌ H2O + Trans-Octadec-2-enoyl-CoA in the cytosol. 3-hydroxyacyl-CoA dehydratase (3-hydroxyoctadecanoyl-CoA) (EC 4.2.1.134), encoded by WP_067183267.1 or WP_067184611.1 or WP_067184848.1 or WP_067185454.1 or WP_067185476.1 or WP_067187147.1 or WP_082737287.1.
- Hexadecenoyl-CoA (n-C16:1CoA) ⇌ Trans-Hexadec-2-enoyl-CoA in the cytosol. 3-cis-2-trans-enoyl-CoA isomerase (EC 5.3.3.8), encoded by WP_067183267.1 or WP_067184848.1 or WP_067185454.1 or WP_067185476.1 or WP_067187143.1 or WP_067187147.1 or WP_082737287.1.
- Flavin adenine dinucleotide oxidized + Palmitoyl-CoA (n-C16:0CoA) ⇌ Flavin adenine dinucleotide reduced + Trans-Hexadec-2-enoyl-CoA in the cytosol. Acyl-CoA dehydrogenase (hexadecanoyl-CoA) (EC 1.3.99.3), encoded by WP_067113384.1 or WP_067183658.1 or WP_067183822.1 or WP_067185001.1 or WP_067186089.1.
- (S)-3-Hydroxyhexadecanoyl-CoA ⇌ H2O + Trans-Hexadec-2-enoyl-CoA in the cytosol. 3-hydroxyacyl-CoA dehydratase (3-hydroxyhexadecanoyl-CoA) (EC 4.2.1.74), encoded by WP_067183267.1 or WP_067184611.1 or WP_067184848.1 or WP_067185454.1 or WP_067185476.1 or WP_067185815.1 or WP_067186494.1 or WP_067187086.1 or WP_067187147.1 or WP_082737287.1.
- 2 Acetyl-CoA ⇌ Acetoacetyl-CoA + Coenzyme A in the cytosol. Acetyl-CoA C-acetyltransferase (EC 2.3.1.9), encoded by WP_021244044.1 or WP_030090341.1 or WP_067180995.1 or WP_067181358.1 or WP_067183272.1 or WP_067184616.1 or WP_067185007.1 or WP_067186087.1.
- Acetoacetyl-CoA + H+ + Nicotinamide adenine dinucleotide - reduced ⇌ (S)-3-Hydroxybutanoyl-CoA + Nicotinamide adenine dinucleotide in the cytosol. 3-hydroxyacyl-CoA dehydrogenase (acetoacetyl-CoA) (EC 1.1.1.35), encoded by WP_067186469.1.
- (S)-3-Hydroxybutanoyl-CoA + Nicotinamide adenine dinucleotide → Acetoacetyl-CoA + H+ + Nicotinamide adenine dinucleotide - reduced in the cytosol. 3-hydroxyacyl-CoA dehydrogenase (acetoacetyl-CoA) (EC 1.1.1.35), encoded by WP_062066107.1 or WP_067184611.1 or WP_067186491.1 or WP_067187086.1 or WP_067187143.1.
- Acetoacetyl-CoA + Coenzyme A → 2 Acetyl-CoA in the cytosol. 3-ketoacyl-CoA thiolase (EC 2.3.1.9), encoded by WP_067110029.1 or WP_067186087.1.
- Acetyl-CoA + Butanoyl-CoA ⇌ 3-Oxohexanoyl-CoA + Coenzyme A in the cytosol. Acetyl-CoA C-acyltransferase (butanoyl-CoA) (r) (EC 2.3.1.9), encoded by WP_021244044.1 or WP_030090341.1 or WP_067183272.1 or WP_067186087.1.
- 3-Oxohexanoyl-CoA + H+ + Nicotinamide adenine dinucleotide - reduced ⇌ (S)-3-Hydroxyhexanoyl-CoA + Nicotinamide adenine dinucleotide in the cytosol. 3-hydroxyacyl-CoA dehydrogenase (3-oxohexanoyl-CoA) (EC 1.1.1.35), encoded by WP_067186469.1.
- (S)-3-Hydroxyhexanoyl-CoA + Nicotinamide adenine dinucleotide → 3-Oxohexanoyl-CoA + H+ + Nicotinamide adenine dinucleotide - reduced in the cytosol. 3-hydroxyacyl-CoA dehydrogenase (3-oxohexanoyl-CoA) (EC 1.1.1.35), encoded by WP_062066107.1 or WP_067184611.1 or WP_067187086.1 or WP_067187143.1.
- Acetyl-CoA + Hexanoyl-CoA (n-C6:0CoA) ⇌ 3-Oxooctanoyl-CoA + Coenzyme A in the cytosol. Acetyl-CoA C-acyltransferase (hexanoyl-CoA) (r) (EC 2.3.1.9), encoded by WP_021244044.1 or WP_030090341.1 or WP_067183272.1 or WP_067186087.1.
- 3-Oxooctanoyl-CoA + H+ + Nicotinamide adenine dinucleotide - reduced ⇌ (S)-3-Hydroxyoctanoyl-CoA + Nicotinamide adenine dinucleotide in the cytosol. 3-hydroxyacyl-CoA dehydrogenase (3-oxooctanoyl-CoA) (EC 1.1.1.35), encoded by WP_067186469.1.
- (S)-3-Hydroxyoctanoyl-CoA + Nicotinamide adenine dinucleotide → 3-Oxooctanoyl-CoA + H+ + Nicotinamide adenine dinucleotide - reduced in the cytosol. 3-hydroxyacyl-CoA dehydrogenase (3-oxooctanoyl-CoA) (EC 1.1.1.35), encoded by WP_062066107.1 or WP_067184611.1 or WP_067187086.1 or WP_067187143.1.
- Acetyl-CoA + Octanoyl-CoA (n-C8:0CoA) ⇌ 3-Oxodecanoyl-CoA + Coenzyme A in the cytosol. Acetyl-CoA C-acyltransferase (octanoyl-CoA) (r) (EC 2.3.1.9), encoded by WP_021244044.1 or WP_030090341.1 or WP_067183272.1 or WP_067186087.1.
- 3-Oxodecanoyl-CoA + H+ + Nicotinamide adenine dinucleotide - reduced ⇌ (S)-3-Hydroxydecanoyl-CoA + Nicotinamide adenine dinucleotide in the cytosol. 3-hydroxyacyl-CoA dehydrogenase (3-oxodecanoyl-CoA) (EC 1.1.1.35), encoded by WP_067186469.1.
- (S)-3-Hydroxydecanoyl-CoA ⇌ Trans-Dec-2-enoyl-CoA + H2O in the cytosol. 3-hydroxyacyl-CoA dehydratase (3-hydroxydecanoyl-CoA) (EC 4.2.1.74), encoded by WP_067183267.1 or WP_067184611.1 or WP_067184848.1 or WP_067185454.1 or WP_067185476.1 or WP_067185815.1 or WP_067186494.1 or WP_067187086.1 or WP_067187147.1 or WP_082737287.1.
- Decanoyl-CoA (n-C10:0CoA) + Flavin adenine dinucleotide oxidized ⇌ Trans-Dec-2-enoyl-CoA + Flavin adenine dinucleotide reduced in the cytosol. Acyl-CoA dehydrogenase (decanoyl-CoA) (EC 1.3.99.3), encoded by WP_067113384.1 or WP_067183658.1 or WP_067183822.1 or WP_067185001.1 or WP_067186089.1.
- (S)-3-Hydroxydecanoyl-CoA + Nicotinamide adenine dinucleotide → 3-Oxodecanoyl-CoA + H+ + Nicotinamide adenine dinucleotide - reduced in the cytosol. 3-hydroxyacyl-CoA dehydrogenase (3-oxodecanoyl-CoA) (EC 1.1.1.35), encoded by WP_062066107.1 or WP_067184611.1 or WP_067187086.1 or WP_067187143.1.
- Acetyl-CoA + Dodecanoyl-CoA (n-C12:0CoA) ⇌ 3-Oxotetradecanoyl-CoA + Coenzyme A in the cytosol. Acetyl-CoA C-acyltransferase (dodecanoyl-CoA) (r) (EC 2.3.1.9), encoded by WP_030090341.1 or WP_067183272.1 or WP_067186087.1.
- 3-Oxotetradecanoyl-CoA + H+ + Nicotinamide adenine dinucleotide - reduced ⇌ (S)-3-Hydroxytetradecanoyl-CoA + Nicotinamide adenine dinucleotide in the cytosol. 3-hydroxyacyl-CoA dehydrogenase (3-oxotetradecanoyl-CoA) (EC 1.1.1.35), encoded by WP_067186469.1.
- (S)-3-Hydroxytetradecanoyl-CoA + Nicotinamide adenine dinucleotide → 3-Oxotetradecanoyl-CoA + H+ + Nicotinamide adenine dinucleotide - reduced in the cytosol. 3-hydroxyacyl-CoA dehydrogenase (3-oxotetradecanoyl-CoA) (EC 1.1.1.35), encoded by WP_062066107.1 or WP_067184611.1 or WP_067187086.1 or WP_067187143.1.
- Acetyl-CoA + Tetradecanoyl-CoA (n-C14:0CoA) ⇌ 3-Oxohexadecanoyl-CoA + Coenzyme A in the cytosol. Acetyl-CoA C-acyltransferase (tetradecanoyl-CoA) (r) (EC 2.3.1.9), encoded by WP_021244044.1 or WP_030090341.1 or WP_067183272.1 or WP_067186087.1.
- 3-Oxohexadecanoyl-CoA + H+ + Nicotinamide adenine dinucleotide - reduced ⇌ (S)-3-Hydroxyhexadecanoyl-CoA + Nicotinamide adenine dinucleotide in the cytosol. 3-hydroxyacyl-CoA dehydrogenase (3-oxohexadecanoyl-CoA) (EC 1.1.1.35), encoded by WP_067186469.1.
- (S)-3-Hydroxyhexadecanoyl-CoA + Nicotinamide adenine dinucleotide → 3-Oxohexadecanoyl-CoA + H+ + Nicotinamide adenine dinucleotide - reduced in the cytosol. 3-hydroxyacyl-CoA dehydrogenase (3-oxohexadecanoyl-CoA) (EC 1.1.1.35), encoded by WP_062066107.1 or WP_067184611.1 or WP_067187086.1 or WP_067187143.1.
- 3-Oxooctadecanoyl-CoA + Coenzyme A ⇌ Acetyl-CoA + Palmitoyl-CoA (n-C16:0CoA) in the cytosol. Acetyl-CoA acyltransferase (hexadecanoyl-CoA), (r), encoded by WP_030090341.1 or WP_067183272.1 or WP_067186087.1.
- Acetyl-CoA + ATP + Bicarbonate → ADP + H+ + Malonyl-CoA + Phosphate in the cytosol. Acetyl-CoA carboxylase (EC 6.4.1.2), encoded by WP_067108995.1 and WP_067185117.1 and WP_067185119.1 and WP_067186001.1.
- Acyl carrier protein + Malonyl-CoA ⇌ Coenzyme A + Malonyl-[acyl-carrier protein] in the cytosol. Malonyl-CoA-ACP transacylase (EC 2.3.1.86), encoded by WP_067182113.1.
- Acetoacetyl-ACP + 14 H+ + 4 Malonyl-[acyl-carrier protein] + 10 Nicotinamide adenine dinucleotide phosphate - reduced → 4 Acyl carrier protein + 4 CO2 + Dodecanoyl-ACP (n-C12:0ACP) + 5 H2O + 10 Nicotinamide adenine dinucleotide phosphate in the cytosol. Fatty acid biosynthesis (n-C12:0), encoded by WP_067111277.1 and WP_067182116.1 and WP_067182587.1 and WP_067184562.1.
- Acyl carrier protein + Acetyl-CoA ⇌ Acetyl-ACP + Coenzyme A in the cytosol. Acetyl-CoA ACP transacylase (EC 2.3.1.86), encoded by WP_067182587.1 or WP_067185085.1 or WP_067186075.1 or (WP_003039428.1 and WP_067185085.1).
- Acetyl-ACP + H+ + Malonyl-[acyl-carrier protein] → Acyl carrier protein + Acetoacetyl-ACP + CO2 in the cytosol. Beta-ketoacyl-ACP synthase (EC 2.3.1.86), encoded by WP_067182587.1 or WP_067185085.1 or WP_067186075.1.
- Acetoacetyl-ACP + 17 H+ + 5 Malonyl-[acyl-carrier protein] + 12 Nicotinamide adenine dinucleotide phosphate - reduced → 5 Acyl carrier protein + 5 CO2 + 6 H2O + Myristoyl-ACP (n-C14:0ACP) + 12 Nicotinamide adenine dinucleotide phosphate in the cytosol. Fatty acid biosynthesis (n-C14:0), encoded by WP_067111277.1 and WP_067182116.1 and WP_067182587.1 and WP_067184562.1.
- Acetoacetyl-ACP + 20 H+ + 6 Malonyl-[acyl-carrier protein] + 14 Nicotinamide adenine dinucleotide phosphate - reduced → 6 Acyl carrier protein + 6 CO2 + 7 H2O + 14 Nicotinamide adenine dinucleotide phosphate + Palmitoyl-ACP (n-C16:0ACP) in the cytosol. Fatty acid biosynthesis (n-C16:0), encoded by WP_067111277.1 and WP_067182116.1 and WP_067182587.1 and WP_067184562.1.
- Dodecanoyl-ACP (n-C12:0ACP) + 2 H+ + Malonyl-[acyl-carrier protein] + Nicotinamide adenine dinucleotide phosphate - reduced → (R)-3-Hydroxytetradecanoyl-[acyl-carrier protein] + Acyl carrier protein + CO2 + Nicotinamide adenine dinucleotide phosphate in the cytosol. 3-hydroxy-myristoyl-ACP synthesis, encoded by WP_067182116.1 and WP_067182587.1.
- Acetyl-CoA + H+ + Malonyl-[acyl-carrier protein] → Acetoacetyl-ACP + CO2 + Coenzyme A in the cytosol. Beta-ketoacyl-ACP synthase (2) (EC 2.3.1.180), encoded by WP_067182587.1 or WP_067185085.1 or WP_067186075.1.
- H+ + Malonyl-[acyl-carrier protein] → Acetyl-ACP + CO2 in the cytosol. Malonyl-ACP decarboxylase (EC 4.1.1.87), encoded by WP_067182587.1 or WP_067185085.1 or WP_067186075.1.
- 3-Oxododecanoyl-CoA + Coenzyme A → Acetyl-CoA + Decanoyl-CoA (n-C10:0CoA) in the cytosol. Acetyl-CoA C-acyltransferase (decanoyl-CoA) (r) (EC 2.3.1.9), encoded by WP_030090341.1 or WP_067183272.1 or WP_067186087.1.
- H2O + 0.02 CDPdiacylglycerol (E coli) → CMP + 2 H+ + 0.02 Phosphatidate (E.coli) in the cytosol. CDP-Diacylglycerol pyrophostatase (Ecoli), no gene assigned.
- CTP + H+ + 0.02 Phosphatidate (E.coli) ⇌ Diphosphate + 0.02 CDPdiacylglycerol (E coli) in the cytosol. CDP-Diacylglycerol synthetase (Ecoli), encoded by WP_067111633.1.
- 3-Oxododecanoyl-CoA + H+ + Nicotinamide adenine dinucleotide - reduced ⇌ (S)-3-Hydroxydodecanoyl-CoA + Nicotinamide adenine dinucleotide in the cytosol. 3-hydroxyacyl-CoA dehydrogenase (3-oxododecanoyl-CoA) (EC 1.1.1.35), encoded by WP_067186469.1.
- (S)-3-Hydroxydodecanoyl-CoA + Nicotinamide adenine dinucleotide → 3-Oxododecanoyl-CoA + H+ + Nicotinamide adenine dinucleotide - reduced in the cytosol. 3-hydroxyacyl-CoA dehydrogenase (3-oxododecanoyl-CoA) (EC 1.1.1.35), encoded by WP_062066107.1 or WP_067184611.1 or WP_067187086.1 or WP_067187143.1.
- 3-Oxooctadecanoyl-CoA + H+ + Nicotinamide adenine dinucleotide - reduced ⇌ (S)-3-Hydroxyoctadecanoyl-CoA + Nicotinamide adenine dinucleotide in the cytosol. 3-hydroxyacyl-CoA dehydrogenase (3-oxooctadecanoyl-CoA), peroxisomal (EC 1.1.1.35), encoded by WP_067186469.1.
- (S)-3-Hydroxyoctadecanoyl-CoA + Nicotinamide adenine dinucleotide → 3-Oxooctadecanoyl-CoA + H+ + Nicotinamide adenine dinucleotide - reduced in the cytosol. 3-hydroxyacyl-CoA dehydrogenase (3-oxooctadecanoyl-CoA) (EC 1.1.1.35), encoded by WP_067184611.1 or WP_067187143.1.

Subsystem: Membrane Lipid Metabolism